# Chlorocyclohexane and chlorobenzene degradation - Rhodococcus antarcticus
KEGG pathway rant00361
Organism: Rhodococcus antarcticus (Prokaryotes > Bacteria > Actinomycetota > Rhodococcus)
Derived from the reference map by orthology, which does not show that the pathway is active here.
Class: Metabolism > Xenobiotics biodegradation and metabolism

Reactions:
  1,3,4,6-Tetrachloro-1,4-cyclohexadiene => 2,4,5-Trichloro-2,5-cyclohexadiene-1-ol. 1,3,4,6-Tetrachloro-1,4-cyclohexadiene + H2O <=> 2,4,5-Trichloro-2,5-cyclohexadiene-1-ol + Hydrochloric acid (R05369, EC 3.8.1.5). Catalysed by haloalkane dehalogenase: RHODO2019_04830, RHODO2019_07315.
  2,4,5-Trichloro-2,5-cyclohexadiene-1-ol => 2,5-Dichloro-2,5-cyclohexadiene-1,4-diol. 2,4,5-Trichloro-2,5-cyclohexadiene-1-ol + H2O <=> 2,5-Dichloro-2,5-cyclohexadiene-1,4-diol + Hydrochloric acid (R05370, EC 3.8.1.5). Catalysed by haloalkane dehalogenase: RHODO2019_04830, RHODO2019_07315.
  2,5-Dichloro-carboxymethylenebut-2-en-4-olide => 2,5-Dichloro-4-oxohex-2-enedioate. 2,5-Dichloro-carboxymethylenebut-2-en-4-olide + H2O <=> 2,5-Dichloro-4-oxohex-2-enedioate (R06835, EC 3.1.1.45). Catalysed by carboxymethylenebutenolidase: RHODO2019_15265, RHODO2019_15585, RHODO2019_15830, RHODO2019_16850.
  Chloroacetic acid => Glycolate. Chloroacetic acid + H2O <=> Glycolate + Hydrochloric acid (R05287, EC 3.8.1.2, 3.8.1.3). Catalysed by 2-haloacid dehalogenase: RHODO2019_05925; haloacetate dehalogenase: RHODO2019_14415.
  cis-2-Chloro-4-carboxymethylenebut-2-en-1,4-olide => 2-Chloromaleylacetate. cis-2-Chloro-4-carboxymethylenebut-2-en-1,4-olide + H2O <=> 2-Chloromaleylacetate (R05511, EC 3.1.1.45). Catalysed by carboxymethylenebutenolidase: RHODO2019_15265, RHODO2019_15585, RHODO2019_15830, RHODO2019_16850.
  trans-4-Carboxymethylenebut-2-en-4-olide => 2-Maleylacetate. trans-4-Carboxymethylenebut-2-en-4-olide + H2O <=> 2-Maleylacetate (R06838, EC 3.1.1.45). Catalysed by carboxymethylenebutenolidase: RHODO2019_15265, RHODO2019_15585, RHODO2019_15830, RHODO2019_16850.
  cis-4-Carboxymethylenebut-2-en-4-olide => 2-Maleylacetate. cis-4-Carboxymethylenebut-2-en-4-olide + H2O <=> 2-Maleylacetate (R03893, EC 3.1.1.45). Catalysed by carboxymethylenebutenolidase: RHODO2019_15265, RHODO2019_15585, RHODO2019_15830, RHODO2019_16850.
  Protoanemonin => cis-Acetylacrylate. Protoanemonin + H2O <=> cis-Acetylacrylate (R05510, EC 3.1.1.45). Catalysed by carboxymethylenebutenolidase: RHODO2019_15265, RHODO2019_15585, RHODO2019_15830, RHODO2019_16850.
  beta-1,2,3,4,5,6-Hexachlorocyclohexane => beta-2,3,4,5,6-Pentachlorocyclohexanol. beta-1,2,3,4,5,6-Hexachlorocyclohexane + H2O <=> beta-2,3,4,5,6-Pentachlorocyclohexanol + Hydrochloric acid (R07669, EC 3.8.1.5). Catalysed by haloalkane dehalogenase: RHODO2019_04830, RHODO2019_07315.
  beta-2,3,4,5,6-Pentachlorocyclohexanol => beta-2,3,5,6-Tetrachloro-1,4-cyclohexanediol. beta-2,3,4,5,6-Pentachlorocyclohexanol + H2O <=> beta-2,3,5,6-Tetrachloro-1,4-cyclohexanediol + Hydrochloric acid (R07670, EC 3.8.1.5). Catalysed by haloalkane dehalogenase: RHODO2019_04830, RHODO2019_07315.
  2,3,5-Trichlorodienelactone => 2,3,5-Trichloromaleylacetate. 2,3,5-Trichlorodienelactone + H2O <=> 2,3,5-Trichloromaleylacetate (R09136, EC 3.1.1.45). Catalysed by carboxymethylenebutenolidase: RHODO2019_15265, RHODO2019_15585, RHODO2019_15830, RHODO2019_16850.
